Hydrogen sulfide biosynthesis in Aspergillus fumigatus A1163

Class: Sulfur metabolism. Proteins placed by automatic annotation (unreviewed entries).

Sub-pathway: sulfite from sulfate
Step 1 of 3: sulfate adenylyltransferase (EC 2.7.7.4); adenylyl-sulfate kinase (EC 2.7.1.25). Genes: MET3 (AFUB_042520, B0XYY5)
  sulfate + ATP + H(+) = adenosine 5'-phosphosulfate + diphosphate [RHEA:18133]
  adenosine 5'-phosphosulfate + ATP = 3'-phosphoadenylyl sulfate + ADP + H(+) [RHEA:24152]
Step 2 of 3: adenylyl-sulfate kinase (EC 2.7.1.25). Genes: AFUB_010240 (B0XQK1)
  adenosine 5'-phosphosulfate + ATP = 3'-phosphoadenylyl sulfate + ADP + H(+) [RHEA:24152]
